A KEGG organism pathway
Organism: Blautia luti (Prokaryotes > Bacteria > Clostridia > Blautia)
Projected from a reference pathway through KEGG orthologs, so not all of it need apply to this organism.
Only part of this genome's gene assignments is listed here.

## Genes
* pnp (Blut17040_09420): polyribonucleotide nucleotidyltransferase [K00962; EC 2.7.7.8]
* dnaB (Blut17040_06260): replicative DNA helicase [K02314; EC 5.6.2.3]
* dnaG (Blut17040_09170): DNA primase [K02316; EC 2.7.7.101]
* polA (Blut17040_11780): DNA polymerase I [K02335; EC 2.7.7.7]
* Blut17040_00920: DNA polymerase III subunit alpha [K02337; EC 2.7.7.7]
* dnaN (Blut17040_00020): DNA polymerase III subunit beta [K02338; EC 2.7.7.7]
* holA (Blut17040_04000): DNA polymerase III subunit delta [K02340; EC 2.7.7.7]
* Blut17040_00190: DNA polymerase III subunit delta' C-terminal domain-containing protein [K02341; EC 2.7.7.7]
* Blut17040_03010: hypothetical protein [K02343; EC 2.7.7.7]
* Blut17040_04990: DNA topoisomerase 3 [K03169; EC 5.6.2.1]
* Blut17040_10070: DNA topoisomerase 3 [K03169; EC 5.6.2.1]
* Blut17040_22200: DNA topoisomerase 3 [K03169; EC 5.6.2.1]
* topB (Blut17040_23120): DNA topoisomerase III [K03169; EC 5.6.2.1]
* ruvB (Blut17040_13220): Holliday junction branch migration DNA helicase RuvB [K03551; EC 5.6.2.4]
* recA (Blut17040_23550): recombination protein RecA [K03553]
* Blut17040_04090: ATP-dependent RecD-like DNA helicase [K03581; EC 3.1.11.5]
* Blut17040_16340: ATP-dependent RecD-like DNA helicase [K03581; EC 3.1.11.5]
* recO (Blut17040_09640): DNA repair protein RecO (recombination protein O) [K03584]
* recF (Blut17040_00040): DNA replication and repair protein RecF [K03629]
* recN (Blut17040_23600): DNA repair protein RecN (Recombination protein N) [K03631]
* recQ (Blut17040_26770): DNA helicase RecQ [K03654; EC 5.6.2.4]
* Blut17040_05100: hypothetical protein [K03655; EC 5.6.2.4]
* recG (Blut17040_13350): ATP-dependent DNA helicase RecG [K03655; EC 5.6.2.4]
* Blut17040_14850: putative DNA binding domain-containing protein [K03655; EC 5.6.2.4]
* Blut17040_22430: ATP-binding protein [K03655; EC 5.6.2.4]
* Blut17040_23810: ATP-dependent helicase [K03657; EC 5.6.2.4]
* Blut17040_25950: UvrD-helicase domain-containing protein [K03657; EC 5.6.2.4]
* pcrA (Blut17040_27270): DNA helicase PcrA [K03657; EC 5.6.2.4]
* recU (Blut17040_13570): recombination protein U [K03700]
* polC (Blut17040_07230): DNA polymerase III subunit alpha [K03763; EC 2.7.7.7]
* priA (Blut17040_27840): primosomal protein N' [K04066; EC 5.6.2.4]
* recR (Blut17040_03030): recombination protein RecR [K06187]
* recJ (Blut17040_21480): single-stranded-DNA-specific exonuclease [K07462; EC 3.1.-.-]
* addA (Blut17040_25880): helicase-exonuclease AddAB subunit AddA [K16898; EC 5.6.2.4, 3.1.-.-]
* addB (Blut17040_25890): helicase-exonuclease AddAB subunit AddB [K16899; EC 5.6.2.4, 3.1.-.-]

The pathway described above: Homologous recombination - Blautia luti
KEGG pathway blui03440
Class: Genetic Information Processing > Replication and repair
